L-methionine biosynthesis via de novo pathway in Gracilimonas mengyeensis

Class: Amino-acid biosynthesis. Proteins placed by automatic annotation (unreviewed entries).

Sub-pathway: L-homocysteine from O-succinyl-L-homoserine
Step 1 of 1. Genes: metZ (SAMN06265219_10498, A0A521C2T5)
  O-succinyl-L-homoserine + hydrogen sulfide = L-homocysteine + succinate [RHEA:27826]

Sub-pathway: L-homoserine from L-aspartate
Step 1 of 3: aspartate kinase (EC 2.7.2.4). Genes: SAMN06265219_102171 (A0A521BD16), SAMN06265219_103164 (A0A521BWQ1)
  L-aspartate + ATP = 4-phospho-L-aspartate + ADP [RHEA:23776]
Step 1 of 3: aspartate kinase (EC 2.7.2.4); homoserine dehydrogenase (EC 1.1.1.3). Genes: SAMN06265219_101265 (A0A521AN62)
  L-aspartate + ATP = 4-phospho-L-aspartate + ADP [RHEA:23776]
  L-homoserine + NAD(+) = L-aspartate 4-semialdehyde + NADH + H(+) [RHEA:15757]
  L-homoserine + NADP(+) = L-aspartate 4-semialdehyde + NADPH + H(+) [RHEA:15761]
Step 3 of 3: homoserine dehydrogenase (EC 1.1.1.3). Genes: SAMN06265219_10433 (A0A521C001)
  L-homoserine + NAD(+) = L-aspartate 4-semialdehyde + NADH + H(+) [RHEA:15757]
  L-homoserine + NADP(+) = L-aspartate 4-semialdehyde + NADPH + H(+) [RHEA:15761]

Sub-pathway: L-methionine from L-homocysteine (MetH route)
Step 1 of 1: methionine synthase (EC 2.1.1.13). Genes: SAMN06265219_101257 (A0A521AN37)
  (6S)-5-methyl-5,6,7,8-tetrahydrofolate + L-homocysteine = (6S)-5,6,7,8-tetrahydrofolate + L-methionine [RHEA:11172]

Sub-pathway: O-acetyl-L-homoserine from L-homoserine
Step 1 of 1: homoserine O-acetyltransferase (EC 2.3.1.31). Genes: metXA (SAMN06265219_10434, A0A521C011)
  L-homoserine + acetyl-CoA = O-acetyl-L-homoserine + CoA [RHEA:13701]
